LPS O-antigen biosynthesis in Pectobacterium fontis

Class: Bacterial outer membrane biogenesis. Proteins placed by automatic annotation (unreviewed entries).

Member: dTDP-4-dehydrorhamnose reductase (EC 1.1.1.133). Genes: OI69_03255 (A0A7V8IL64)
  dTDP-beta-L-rhamnose + NADP(+) = dTDP-4-dehydro-beta-L-rhamnose + NADPH + H(+) [RHEA:21796]
Member: UDP-N-acetylglucosamine--undecaprenyl-phosphate N-acetylglucosaminephosphotransferase (EC 2.7.8.33). Genes: wecA (OI69_01730, A0A7V8L6E7)
  di-trans,octa-cis-undecaprenyl phosphate + UDP-N-acetyl-alpha-D-glucosamine = N-acetyl-alpha-D-glucosaminyl-di-trans,octa-cis-undecaprenyl diphosphate + UMP [RHEA:28090]
